Organism: Acetivibrio clariflavus DSM 19732. Proteins placed by automatic annotation (unreviewed entries).

Other members. Genes: Clocl_4146 (G8LTR7)

Pathway: glycosylphosphatidylinositol-anchor biosynthesis (glycolipid biosynthesis) in Acetivibrio clariflavus DSM 19732.
